NAD(+) biosynthesis in Paraperlucidibaca baekdonensis

Class: Cofactor biosynthesis. Proteins placed by automatic annotation (unreviewed entries).

Sub-pathway: iminoaspartate from L-aspartate (oxidase route)
Step 1 of 1: L-aspartate oxidase (EC 1.4.3.16). Genes: DFR26_1654 (A0A3E0H5H9)
  L-aspartate + O2 = iminosuccinate + H2O2 [RHEA:25876]

Sub-pathway: quinolinate from iminoaspartate
Step 1 of 1: quinolinate synthase (EC 2.5.1.72). Genes: nadA (DFR26_1903, A0A3E0H3H4)
  iminosuccinate + dihydroxyacetone phosphate = quinolinate + phosphate + 2 H2O + H(+) [RHEA:25888]

Sub-pathway: nicotinate D-ribonucleotide from quinolinate
Step 1 of 1: nicotinate-nucleotide diphosphorylase (carboxylating) (EC 2.4.2.19). Genes: DFR26_1332 (A0A3E0H2G1)
  nicotinate beta-D-ribonucleotide + CO2 + diphosphate = quinolinate + 5-phospho-alpha-D-ribose 1-diphosphate + 2 H(+) [RHEA:12733]

Sub-pathway: deamido-NAD(+) from nicotinate D-ribonucleotide
Step 1 of 1: nicotinate-nucleotide adenylyltransferase (EC 2.7.7.18). Genes: nadD (DFR26_0670, A0A3E0H9U2)
  nicotinate beta-D-ribonucleotide + ATP + H(+) = deamido-NAD(+) + diphosphate [RHEA:22860]

Sub-pathway: NAD(+) from deamido-NAD(+) (L-Gln route)
Step 1 of 1: NAD(+) synthase (glutamine-hydrolyzing) (EC 6.3.5.1). Genes: nadE (DFR26_0762, A0A3E0HA31)
  deamido-NAD(+) + L-glutamine + ATP + H2O = L-glutamate + AMP + diphosphate + NAD(+) + H(+) [RHEA:24384]
